Phospholipid metabolism in Plantimonas leprariae

Class: Lipid metabolism. Proteins placed by automatic annotation (unreviewed entries).

Member: acyl phosphate:glycerol-3-phosphate acyltransferase (EC 2.3.1.275). Genes: plsY (F6X38_03185, A0A7V7PS36)
  an acyl phosphate + sn-glycerol 3-phosphate = a 1-acyl-sn-glycero-3-phosphate + phosphate [RHEA:34075]
Member: phosphate acyltransferase (EC 2.3.1.274). Genes: plsX (F6X38_06845, A0A7V7TXA5)
  a fatty acyl-[ACP] + phosphate = an acyl phosphate + holo-[ACP] [RHEA:42292]
